Organism: Manihot esculenta
Source: PlantRegMap
Method: promoter motif matches that lie in conserved elements or pass the FunTFBS conservation filter

Targets with a functional binding site (FunTFBS) (56):
Manes.01G032000, Manes.01G044400, Manes.01G221100, Manes.01G222600, Manes.01G224300, Manes.01G247300, Manes.02G036100, Manes.02G120400, Manes.02G149300, Manes.02G150700, Manes.02G175100, Manes.03G000400, Manes.03G015400, Manes.03G035400, Manes.03G074000, Manes.03G081600, Manes.03G111500, Manes.03G124400, Manes.03G124500, Manes.03G146500, Manes.03G206900, Manes.04G020900, Manes.05G024300, Manes.05G076700, Manes.05G087800,
Manes.05G182100, Manes.05G195100, Manes.06G067000, Manes.06G070200, Manes.06G086300, Manes.06G111500, Manes.06G130400, Manes.07G013900, Manes.07G102200, Manes.08G114700, Manes.10G141000, Manes.11G036800, Manes.11G091500, Manes.13G019700, Manes.13G047200, Manes.13G068300, Manes.13G132500, Manes.14G023500, Manes.15G008500, Manes.15G009800, Manes.15G023000, Manes.15G025500, Manes.15G041600, Manes.15G062500, Manes.15G082500,
Manes.16G030500, Manes.16G033600, Manes.16G117300, Manes.17G110100, Manes.18G070700, Manes.S063400

Targets with a motif in a conserved element (253):
Manes.01G006400 Manes.01G012500 Manes.01G039200 Manes.01G046600 Manes.01G050900 Manes.01G053700 Manes.01G061200 Manes.01G105500 Manes.01G127600 Manes.01G143300 Manes.01G165100 Manes.01G179500 Manes.01G180900 Manes.01G224600 Manes.01G224800 Manes.01G224900 Manes.01G248900 Manes.01G262500 Manes.01G269600 Manes.02G005600 Manes.02G016600 Manes.02G027000 Manes.02G031400 Manes.02G040800 Manes.02G070800
Manes.02G092200 Manes.02G102800 Manes.02G107400 Manes.02G111000 Manes.02G111800 Manes.02G120800 Manes.02G128000 Manes.02G155000 Manes.03G009800 Manes.03G017500 Manes.03G021400 Manes.03G026700 Manes.03G031900 Manes.03G047100 Manes.03G055400 Manes.03G056800 Manes.03G058700 Manes.03G078700 Manes.03G085400 Manes.03G090100 Manes.03G091700 Manes.03G132300 Manes.03G156200 Manes.03G156300 Manes.03G159300
Manes.03G173400 Manes.03G183700 Manes.03G197500 Manes.03G200200 Manes.03G201200 Manes.04G007800 Manes.04G011400 Manes.04G029500 Manes.04G066000 Manes.04G068800 Manes.04G073300 Manes.04G082300 Manes.04G097200 Manes.04G101100 Manes.04G124800 Manes.04G129100 Manes.04G130000 Manes.04G137900 Manes.05G003300 Manes.05G012000 Manes.05G018700 Manes.05G025800 Manes.05G037100 Manes.05G039300 Manes.05G043100
Manes.05G043700 Manes.05G049800 Manes.05G059100 Manes.05G077100 Manes.05G090400 Manes.05G095400 Manes.05G120200 Manes.05G133600 Manes.05G140900 Manes.05G146600 Manes.05G149600 Manes.05G152700 Manes.05G154100 Manes.05G158500 Manes.05G170100 Manes.05G170900 Manes.05G177900 Manes.06G025200 Manes.06G031800 Manes.06G047500 Manes.06G048300 Manes.06G059700 Manes.06G067400 Manes.06G117500 Manes.06G120100
Manes.06G126300 Manes.06G133400 Manes.06G146300 Manes.07G024900 Manes.07G025700 Manes.07G069600 Manes.07G075200 Manes.07G077000 Manes.07G099300 Manes.07G106300 Manes.07G117000 Manes.07G121900 Manes.07G126500 Manes.07G135200 Manes.08G007400 Manes.08G010700 Manes.08G018300 Manes.08G058600 Manes.08G069900 Manes.08G086100 Manes.08G105900 Manes.08G108200 Manes.08G136800 Manes.08G140600 Manes.08G156300
Manes.09G017900 Manes.09G018900 Manes.09G030300 Manes.09G039300 Manes.09G046100 Manes.09G054800 Manes.09G059300 Manes.09G059900 Manes.09G063800 Manes.09G080000 Manes.09G096000 Manes.09G097800 Manes.09G108500 Manes.09G140700 Manes.09G147300 Manes.09G151400 Manes.09G174700 Manes.09G182800 Manes.09G188700 Manes.10G022200 Manes.10G073400 Manes.10G089500 Manes.10G107300 Manes.10G131700 Manes.10G132100
Manes.10G133500 Manes.10G151100 Manes.10G152500 Manes.11G006200 Manes.11G022900 Manes.11G034300 Manes.11G066500 Manes.11G072500 Manes.11G090200 Manes.11G115100 Manes.11G120300 Manes.11G125500 Manes.11G126600 Manes.11G142400 Manes.11G162800 Manes.12G033300 Manes.12G038200 Manes.12G039000 Manes.12G045400 Manes.12G048300 Manes.12G052200 Manes.12G060500 Manes.12G065000 Manes.12G096400 Manes.12G110200
Manes.12G116600 Manes.12G119200 Manes.12G124900 Manes.12G144400 Manes.12G152600 Manes.13G005800 Manes.13G015700 Manes.13G040400 Manes.13G050100 Manes.13G115000 Manes.13G132200 Manes.13G145100 Manes.13G153200 Manes.14G003700 Manes.14G012400 Manes.14G029100 Manes.14G055600 Manes.14G065600 Manes.14G070900 Manes.14G089500 Manes.14G092200 Manes.14G110200 Manes.14G111500 Manes.14G116700 Manes.14G124200
Manes.14G126500 Manes.14G132700 Manes.14G140100 Manes.14G141900 Manes.14G160100 Manes.15G036100 Manes.15G041300 Manes.15G050800 Manes.15G076600 Manes.15G091000 Manes.15G099000 Manes.15G112900 Manes.15G122100 Manes.15G154000 Manes.15G163200 Manes.15G163500 Manes.15G171800 Manes.16G007700 Manes.16G020700 Manes.16G034700 Manes.16G036300 Manes.16G038300 Manes.16G049200 Manes.16G064900 Manes.16G069800
Manes.16G079200 Manes.16G103800 Manes.16G107800 Manes.16G110500 Manes.16G115300 Manes.16G119100 Manes.16G121500 Manes.16G136800 Manes.17G005300 Manes.17G027800 Manes.17G070700 Manes.17G084400 Manes.17G092100 Manes.17G101400 Manes.18G015200 Manes.18G017500 Manes.18G023800 Manes.18G036700 Manes.18G037600 Manes.18G048200 Manes.18G066900 Manes.18G074700 Manes.18G077700 Manes.18G087400 Manes.18G089200
Manes.18G123600 Manes.S022900 Manes.S073200

Regulon: Manes.05G052000 targets
